Organism: Gossypium anomalum. Proteins placed by automatic annotation (unreviewed entries).

Sub-pathway: glutathione from L-cysteine and L-glutamate
Step 2 of 2: glutathione synthase (EC 6.3.2.3). Genes: CXB51_028589 (A0A8J5YYU6)
  gamma-L-glutamyl-L-cysteine + glycine + ATP = glutathione + ADP + phosphate + H(+) [RHEA:13557]

Not placed at a step:
Other members. Genes: CXB51_022705 (A0A8J6CUU9)

Pathway: glutathione biosynthesis (sulfur metabolism) in Gossypium anomalum.
